# Glycosaminoglycan degradation - Leptopilina heterotoma
KEGG pathway lht00531
Organism: Leptopilina heterotoma (Eukaryotes > Animals > Insects > Hymenoptera)
Genes are placed on KEGG's reference pathway by orthology. The organism may not use every step.
Only part of this genome's gene assignments is listed here.
Class: Metabolism > Glycan biosynthesis and metabolism

Heparan sulfate degradation (module M00078, partly present)
1. Heparan sulfate <=> (GlcA)2 (GlcN)1 (GlcNAc)1 (LIdoA)1 (S)4. Reaction R07811.
2. (GlcA)2 (GlcN)1 (GlcNAc)1 (LIdoA)1 (S)4 => (GlcA)2 (GlcN)1 (GlcNAc)1 (LIdoA)1 (S)3. G13034 + H2O <=> G13035 + Sulfate (R07812, EC 3.1.6.13). Catalysed by iduronate 2-sulfatase: Ids (122503480).
3. (GlcA)2 (GlcN)1 (GlcNAc)1 (LIdoA)1 (S)3 => (GlcA)2 (GlcN)1 (GlcNAc)1 (S)3. Reaction R07813.
4. (GlcA)2 (GlcN)1 (GlcNAc)1 (S)3 => (GlcA)2 (GlcN)1 (GlcNAc)1 (S)2. G13036 + H2O <=> G13037 + Sulfate (R07814, EC 3.10.1.1). Catalysed by N-sulfoglucosamine sulfohydrolase: Sgsh (122507407).
5. (GlcA)2 (GlcN)1 (GlcNAc)1 (S)2 => (GlcA)2 (GlcNAc)2 (S)2. Acetyl-CoA + G13037 <=> CoA + G13038 (R07815, EC 2.3.1.78). Catalysed by heparan-alpha-glucosaminide N-acetyltransferase: 122503523, 122506589.
6. (GlcA)2 (GlcNAc)2 (S)2 => (GlcA)2 (GlcNAc)1 (S)2. G13038 + H2O <=> G13039 + N-Acetyl-D-glucosamine (R07816, EC 3.2.1.50). Catalysed by alpha-N-acetylglucosaminidase: Naglu (122500202).
7. (GlcA)2 (GlcNAc)1 (S)2 => (GlcA)2 (GlcNAc)1 (S)1. Reaction R07817.
8. (GlcA)2 (GlcNAc)1 (S)1 => (GlcA)1 (GlcNAc)1 (S)1. G13040 + H2O <=> G09660 + D-Glucuronate (R07818, EC 3.2.1.31). Catalysed by beta-glucuronidase: 122506360.
9. (GlcA)1 (GlcNAc)1 (S)1 => (GlcA)1 (GlcNAc)1. G09660 + H2O <=> G02632 + Sulfate (R07819, EC 3.1.6.14). Catalysed by N-acetylglucosamine-6-sulfatase: 122499800.

Keratan sulfate degradation (module M00079, partly present)
1. Keratan sulfate => (Gal)2 (GlcNAc)2 (S)3. Reaction R07805.
2. (Gal)2 (GlcNAc)2 (S)3 => (Gal)2 (GlcNAc)2 (S)2. Reaction R07806.
3. (Gal)2 (GlcNAc)2 (S)2 => (Gal)1 (GlcNAc)2 (S)2. G01977 + H2O <=> G13073 + D-Galactose (R07807, EC 3.2.1.23). Catalysed by beta-galactosidase: 122504195, 122509563.
4. (Gal)1 (GlcNAc)2 (S)2 => (Gal)1 (GlcNAc)2 (S)1. G13073 + H2O <=> G13074 + Sulfate (R07808, EC 3.1.6.14). Catalysed by N-acetylglucosamine-6-sulfatase: 122499800.
5. (Gal)1 (GlcNAc)2 (S)1 => (Gal)1 (GlcNAc)1 (S)1. G13074 + H2O <=> G01391 + N-Acetyl-D-glucosamine (R07809, EC 3.2.1.52). Catalysed by hexosaminidase: Hexo1 (122502331), 122504357, 122512762.
Alternative to steps 4-5: (Gal)1 (GlcNAc)2 (S)2 => (Gal)1 (GlcNAc)1 (S)1. G13073 + H2O <=> G01391 + N-Acetyl-D-glucosamine 6-sulfate (R07810, EC 3.2.1.52). Catalysed by hexosaminidase: Hexo1, 122504357, 122512762.

Further reactions
(GalNAc)2 (GlcA)1 (LIdoA)1 (S)3 => (GalNAc)2 (GlcA)1 (LIdoA)1 (S)2. G13041 + H2O <=> G13042 + Sulfate (R07821, EC 3.1.6.13). Catalysed by iduronate 2-sulfatase: Ids.
(GalNAc)2 (GlcA)1 (S)2 => (GalNAc)2 (GlcA)1 (S)1. G12336 + H2O <=> G13043 + Sulfate (R07823, EC 3.1.6.12). Catalysed by arylsulfatase B: 122506859, 122506898, 122511376, 122511868, 122511869.
(GlcA)2 (GlcNAc)2 => (GlcA)1 (GlcNAc)2. G00526 + H2O <=> G00711 + D-Glucuronate (R10830, EC 3.2.1.31). Catalysed by beta-glucuronidase: 122506360.
